Organism: Anaerohalosphaera lusitana ST-NAGAB-D1, genome GCF_002007645.1 (Planctomycetota); 6 of 10 orthologous groups of one pathway present.

- ThrA, Homoserine dehydrogenase (COG0460; EC 1.1.1.3): STSP2_RS11975 (WP_146662980.1, 442 aa)
  (1) L-homoserine + NAD(+) = L-aspartate 4-semialdehyde + NADH + H(+). (2) L-homoserine + NADP(+) = L-aspartate 4-semialdehyde + NADPH + H(+)
- MET2, Homoserine O-acetyltransferase (COG2021; EC 2.3.1.31): STSP2_RS00475 (WP_146658820.1, 609 aa)
  L-homoserine + acetyl-CoA = O-acetyl-L-homoserine + CoA
- MET17, O-acetylhomoserine sulfhydrylase (COG2873; EC 2.5.1.49): STSP2_RS13445 (WP_146663267.1, 430 aa)
  O-acetyl-L-homoserine + methanethiol = L-methionine + acetate + H(+)
- MetH1, Methionine synthase I (cobalamin-dependent), methyltransferase domain (COG0646; EC 2.1.1.13): STSP2_RS03280 (WP_146659819.1, 622 aa), STSP2_RS08880 (WP_169853096.1, 302 aa)
  (6S)-5-methyl-5,6,7,8-tetrahydrofolate + L-homocysteine = (6S)-5,6,7,8-tetrahydrofolate + L-methionine
- MetH2, Methionine synthase I, cobalamin-binding domain (COG1410; EC 2.1.1.13): STSP2_RS07280 (WP_146661270.1, 317 aa)
  (6S)-5-methyl-5,6,7,8-tetrahydrofolate + L-homocysteine = (6S)-5,6,7,8-tetrahydrofolate + L-methionine
- MetK, S-adenosylmethionine synthetase (COG0192; EC 2.5.1.6): STSP2_RS09590 (WP_146662145.1, 399 aa), STSP2_RS12370 (WP_146663075.1, 412 aa)
  L-methionine + ATP + H2O = S-adenosyl-L-methionine + phosphate + diphosphate
Not found in this genome: MetA (COG1897), MetC (COG0626), MetE (COG0620), MetK2 (COG1812)

Pathway or system: Methionine biosynthesis.
